Hopanoid biosynthesis in Paenibacillus glacialis

Class: Secondary metabolite biosynthesis. Proteins placed by automatic annotation (unreviewed entries).

Other members. Genes: PGLA_22865 (A0A168D0W2)
